ecModel_batch (Yeast-Species-GEMs, ec_Saccharomyces_cerevisiae_GEM): Peroxisome (part 2 of 2)
Organism: Saccharomyces cerevisiae S288C
235 reactions and 22 genes.

- CoA + ATP + palmitate → pmet_r_2196 in the endoplasmic reticulum membrane. fatty-acid--CoA ligase (hexadecanoate), ER membrane (arm), encoded by FAA3 or FAA4 or FAA1.
- 0.00079271 prot_P39002 [cytoplasm] + pmet_r_2196 [endoplasmic reticulum membrane] → palmitoyl-CoA [endoplasmic reticulum membrane] + AMP [endoplasmic reticulum membrane] + diphosphate [endoplasmic reticulum membrane]. fatty-acid--CoA ligase (hexadecanoate), ER membrane (No1), encoded by FAA3.
- palmitoyl-CoA + AMP + diphosphate → pmet_r_2196_REV in the endoplasmic reticulum membrane. fatty-acid--CoA ligase (hexadecanoate), ER membrane (reversible) (arm), encoded by FAA3 or FAA4 or FAA1.
- 0.00079271 prot_P39002 [cytoplasm] + pmet_r_2196_REV [endoplasmic reticulum membrane] → CoA [endoplasmic reticulum membrane] + ATP [endoplasmic reticulum membrane] + palmitate [endoplasmic reticulum membrane]. fatty-acid--CoA ligase (hexadecanoate), ER membrane (reversible) (No1), encoded by FAA3.
- 0.00079271 prot_P47912 [cytoplasm] + pmet_r_2196_REV [endoplasmic reticulum membrane] → CoA [endoplasmic reticulum membrane] + ATP [endoplasmic reticulum membrane] + palmitate [endoplasmic reticulum membrane]. fatty-acid--CoA ligase (hexadecanoate), ER membrane (reversible) (No2), encoded by FAA4.
- 0.00079271 prot_P30624 [cytoplasm] + pmet_r_2196_REV [endoplasmic reticulum membrane] → CoA [endoplasmic reticulum membrane] + ATP [endoplasmic reticulum membrane] + palmitate [endoplasmic reticulum membrane]. fatty-acid--CoA ligase (hexadecanoate), ER membrane (reversible) (No3), encoded by FAA1.
- 0.00079271 prot_P47912 [cytoplasm] + pmet_r_2196 [endoplasmic reticulum membrane] → palmitoyl-CoA [endoplasmic reticulum membrane] + AMP [endoplasmic reticulum membrane] + diphosphate [endoplasmic reticulum membrane]. fatty-acid--CoA ligase (hexadecanoate), ER membrane (No2), encoded by FAA4.
- 0.00079271 prot_P30624 [cytoplasm] + pmet_r_2196 [endoplasmic reticulum membrane] → palmitoyl-CoA [endoplasmic reticulum membrane] + AMP [endoplasmic reticulum membrane] + diphosphate [endoplasmic reticulum membrane]. fatty-acid--CoA ligase (hexadecanoate), ER membrane (No3), encoded by FAA1.
- CoA + ATP + palmitoleate → pmet_r_2197 in the endoplasmic reticulum membrane. fatty-acid--CoA ligase (hexadecenoate), ER membrane (arm), encoded by FAA3 or FAA4 or FAA1.
- 0.00079271 prot_P39002 [cytoplasm] + pmet_r_2197 [endoplasmic reticulum membrane] → palmitoleoyl-CoA(4-) [endoplasmic reticulum membrane] + AMP [endoplasmic reticulum membrane] + diphosphate [endoplasmic reticulum membrane]. fatty-acid--CoA ligase (hexadecenoate), ER membrane (No1), encoded by FAA3.
- palmitoleoyl-CoA(4-) + AMP + diphosphate → pmet_r_2197_REV in the endoplasmic reticulum membrane. fatty-acid--CoA ligase (hexadecenoate), ER membrane (reversible) (arm), encoded by FAA3 or FAA4 or FAA1.
- 0.00079271 prot_P39002 [cytoplasm] + pmet_r_2197_REV [endoplasmic reticulum membrane] → CoA [endoplasmic reticulum membrane] + ATP [endoplasmic reticulum membrane] + palmitoleate [endoplasmic reticulum membrane]. fatty-acid--CoA ligase (hexadecenoate), ER membrane (reversible) (No1), encoded by FAA3.
- 0.00079271 prot_P47912 [cytoplasm] + pmet_r_2197_REV [endoplasmic reticulum membrane] → CoA [endoplasmic reticulum membrane] + ATP [endoplasmic reticulum membrane] + palmitoleate [endoplasmic reticulum membrane]. fatty-acid--CoA ligase (hexadecenoate), ER membrane (reversible) (No2), encoded by FAA4.
- 0.00079271 prot_P30624 [cytoplasm] + pmet_r_2197_REV [endoplasmic reticulum membrane] → CoA [endoplasmic reticulum membrane] + ATP [endoplasmic reticulum membrane] + palmitoleate [endoplasmic reticulum membrane]. fatty-acid--CoA ligase (hexadecenoate), ER membrane (reversible) (No3), encoded by FAA1.
- 0.00079271 prot_P47912 [cytoplasm] + pmet_r_2197 [endoplasmic reticulum membrane] → palmitoleoyl-CoA(4-) [endoplasmic reticulum membrane] + AMP [endoplasmic reticulum membrane] + diphosphate [endoplasmic reticulum membrane]. fatty-acid--CoA ligase (hexadecenoate), ER membrane (No2), encoded by FAA4.
- 0.00079271 prot_P30624 [cytoplasm] + pmet_r_2197 [endoplasmic reticulum membrane] → palmitoleoyl-CoA(4-) [endoplasmic reticulum membrane] + AMP [endoplasmic reticulum membrane] + diphosphate [endoplasmic reticulum membrane]. fatty-acid--CoA ligase (hexadecenoate), ER membrane (No3), encoded by FAA1.
- CoA + ATP + stearate → pmet_r_2198 in the endoplasmic reticulum membrane. fatty-acid--CoA ligase (octadecanoate), ER membrane (arm), encoded by FAA3 or FAA4 or FAA1.
- 0.00079271 prot_P39002 [cytoplasm] + pmet_r_2198 [endoplasmic reticulum membrane] → stearoyl-CoA [endoplasmic reticulum membrane] + AMP [endoplasmic reticulum membrane] + diphosphate [endoplasmic reticulum membrane]. fatty-acid--CoA ligase (octadecanoate), ER membrane (No1), encoded by FAA3.
- stearoyl-CoA + AMP + diphosphate → pmet_r_2198_REV in the endoplasmic reticulum membrane. fatty-acid--CoA ligase (octadecanoate), ER membrane (reversible) (arm), encoded by FAA3 or FAA4 or FAA1.
- 0.00079271 prot_P39002 [cytoplasm] + pmet_r_2198_REV [endoplasmic reticulum membrane] → CoA [endoplasmic reticulum membrane] + ATP [endoplasmic reticulum membrane] + stearate [endoplasmic reticulum membrane]. fatty-acid--CoA ligase (octadecanoate), ER membrane (reversible) (No1), encoded by FAA3.
- 0.00079271 prot_P47912 [cytoplasm] + pmet_r_2198_REV [endoplasmic reticulum membrane] → CoA [endoplasmic reticulum membrane] + ATP [endoplasmic reticulum membrane] + stearate [endoplasmic reticulum membrane]. fatty-acid--CoA ligase (octadecanoate), ER membrane (reversible) (No2), encoded by FAA4.
- 0.00079271 prot_P30624 [cytoplasm] + pmet_r_2198_REV [endoplasmic reticulum membrane] → CoA [endoplasmic reticulum membrane] + ATP [endoplasmic reticulum membrane] + stearate [endoplasmic reticulum membrane]. fatty-acid--CoA ligase (octadecanoate), ER membrane (reversible) (No3), encoded by FAA1.
- 0.00079271 prot_P47912 [cytoplasm] + pmet_r_2198 [endoplasmic reticulum membrane] → stearoyl-CoA [endoplasmic reticulum membrane] + AMP [endoplasmic reticulum membrane] + diphosphate [endoplasmic reticulum membrane]. fatty-acid--CoA ligase (octadecanoate), ER membrane (No2), encoded by FAA4.
- 0.00079271 prot_P30624 [cytoplasm] + pmet_r_2198 [endoplasmic reticulum membrane] → stearoyl-CoA [endoplasmic reticulum membrane] + AMP [endoplasmic reticulum membrane] + diphosphate [endoplasmic reticulum membrane]. fatty-acid--CoA ligase (octadecanoate), ER membrane (No3), encoded by FAA1.
- CoA + ATP + oleate → pmet_r_2199 in the endoplasmic reticulum membrane. fatty-acid--CoA ligase (octadecenoate), ER membrane (arm), encoded by FAA3 or FAA4 or FAA1.
- 0.00079271 prot_P39002 [cytoplasm] + pmet_r_2199 [endoplasmic reticulum membrane] → oleoyl-CoA [endoplasmic reticulum membrane] + AMP [endoplasmic reticulum membrane] + diphosphate [endoplasmic reticulum membrane]. fatty-acid--CoA ligase (octadecenoate), ER membrane (No1), encoded by FAA3.
- oleoyl-CoA + AMP + diphosphate → pmet_r_2199_REV in the endoplasmic reticulum membrane. fatty-acid--CoA ligase (octadecenoate), ER membrane (reversible) (arm), encoded by FAA3 or FAA4 or FAA1.
- 0.00079271 prot_P39002 [cytoplasm] + pmet_r_2199_REV [endoplasmic reticulum membrane] → CoA [endoplasmic reticulum membrane] + ATP [endoplasmic reticulum membrane] + oleate [endoplasmic reticulum membrane]. fatty-acid--CoA ligase (octadecenoate), ER membrane (reversible) (No1), encoded by FAA3.
- 0.00079271 prot_P47912 [cytoplasm] + pmet_r_2199_REV [endoplasmic reticulum membrane] → CoA [endoplasmic reticulum membrane] + ATP [endoplasmic reticulum membrane] + oleate [endoplasmic reticulum membrane]. fatty-acid--CoA ligase (octadecenoate), ER membrane (reversible) (No2), encoded by FAA4.
- 0.00079271 prot_P30624 [cytoplasm] + pmet_r_2199_REV [endoplasmic reticulum membrane] → CoA [endoplasmic reticulum membrane] + ATP [endoplasmic reticulum membrane] + oleate [endoplasmic reticulum membrane]. fatty-acid--CoA ligase (octadecenoate), ER membrane (reversible) (No3), encoded by FAA1.
- 0.00079271 prot_P47912 [cytoplasm] + pmet_r_2199 [endoplasmic reticulum membrane] → oleoyl-CoA [endoplasmic reticulum membrane] + AMP [endoplasmic reticulum membrane] + diphosphate [endoplasmic reticulum membrane]. fatty-acid--CoA ligase (octadecenoate), ER membrane (No2), encoded by FAA4.
- 0.00079271 prot_P30624 [cytoplasm] + pmet_r_2199 [endoplasmic reticulum membrane] → oleoyl-CoA [endoplasmic reticulum membrane] + AMP [endoplasmic reticulum membrane] + diphosphate [endoplasmic reticulum membrane]. fatty-acid--CoA ligase (octadecenoate), ER membrane (No3), encoded by FAA1.
- CoA + ATP + laurate → pmet_r_2200 in the lipid particle. fatty-acid--CoA ligase (dodecanoate), lipid particle (arm), encoded by FAA3 or FAA4 or FAA1.
- 0.00079271 prot_P39002 [cytoplasm] + pmet_r_2200 [lipid particle] → diphosphate [lipid particle] + AMP [lipid particle] + lauroyl-CoA [lipid particle]. fatty-acid--CoA ligase (dodecanoate), lipid particle (No1), encoded by FAA3.
- diphosphate + AMP + lauroyl-CoA → pmet_r_2200_REV in the lipid particle. fatty-acid--CoA ligase (dodecanoate), lipid particle (reversible) (arm), encoded by FAA3 or FAA4 or FAA1.
- 0.00079271 prot_P39002 [cytoplasm] + pmet_r_2200_REV [lipid particle] → CoA [lipid particle] + ATP [lipid particle] + laurate [lipid particle]. fatty-acid--CoA ligase (dodecanoate), lipid particle (reversible) (No1), encoded by FAA3.
- 0.00079271 prot_P47912 [cytoplasm] + pmet_r_2200_REV [lipid particle] → CoA [lipid particle] + ATP [lipid particle] + laurate [lipid particle]. fatty-acid--CoA ligase (dodecanoate), lipid particle (reversible) (No2), encoded by FAA4.
- 0.00079271 prot_P30624 [cytoplasm] + pmet_r_2200_REV [lipid particle] → CoA [lipid particle] + ATP [lipid particle] + laurate [lipid particle]. fatty-acid--CoA ligase (dodecanoate), lipid particle (reversible) (No3), encoded by FAA1.
- 0.00079271 prot_P47912 [cytoplasm] + pmet_r_2200 [lipid particle] → diphosphate [lipid particle] + AMP [lipid particle] + lauroyl-CoA [lipid particle]. fatty-acid--CoA ligase (dodecanoate), lipid particle (No2), encoded by FAA4.
- 0.00079271 prot_P30624 [cytoplasm] + pmet_r_2200 [lipid particle] → diphosphate [lipid particle] + AMP [lipid particle] + lauroyl-CoA [lipid particle]. fatty-acid--CoA ligase (dodecanoate), lipid particle (No3), encoded by FAA1.
- CoA + ATP + myristate → pmet_r_2201 in the lipid particle. fatty-acid--CoA ligase (tetradecanoate), lipid particle (arm), encoded by FAA3 or FAA4 or FAA1.
- 0.00079271 prot_P39002 [cytoplasm] + pmet_r_2201 [lipid particle] → diphosphate [lipid particle] + AMP [lipid particle] + myristoyl-CoA [lipid particle]. fatty-acid--CoA ligase (tetradecanoate), lipid particle (No1), encoded by FAA3.
- diphosphate + AMP + myristoyl-CoA → pmet_r_2201_REV in the lipid particle. fatty-acid--CoA ligase (tetradecanoate), lipid particle (reversible) (arm), encoded by FAA3 or FAA4 or FAA1.
- 0.00079271 prot_P39002 [cytoplasm] + pmet_r_2201_REV [lipid particle] → CoA [lipid particle] + ATP [lipid particle] + myristate [lipid particle]. fatty-acid--CoA ligase (tetradecanoate), lipid particle (reversible) (No1), encoded by FAA3.
- 0.00079271 prot_P47912 [cytoplasm] + pmet_r_2201_REV [lipid particle] → CoA [lipid particle] + ATP [lipid particle] + myristate [lipid particle]. fatty-acid--CoA ligase (tetradecanoate), lipid particle (reversible) (No2), encoded by FAA4.
- 0.00079271 prot_P30624 [cytoplasm] + pmet_r_2201_REV [lipid particle] → CoA [lipid particle] + ATP [lipid particle] + myristate [lipid particle]. fatty-acid--CoA ligase (tetradecanoate), lipid particle (reversible) (No3), encoded by FAA1.
- 0.00079271 prot_P47912 [cytoplasm] + pmet_r_2201 [lipid particle] → diphosphate [lipid particle] + AMP [lipid particle] + myristoyl-CoA [lipid particle]. fatty-acid--CoA ligase (tetradecanoate), lipid particle (No2), encoded by FAA4.
- 0.00079271 prot_P30624 [cytoplasm] + pmet_r_2201 [lipid particle] → diphosphate [lipid particle] + AMP [lipid particle] + myristoyl-CoA [lipid particle]. fatty-acid--CoA ligase (tetradecanoate), lipid particle (No3), encoded by FAA1.
- CoA + ATP + palmitate → pmet_r_2202 in the lipid particle. fatty-acid--CoA ligase (hexadecanoate), lipid particle (arm), encoded by FAA3 or FAA4 or FAA1.
- 0.00079271 prot_P39002 [cytoplasm] + pmet_r_2202 [lipid particle] → diphosphate [lipid particle] + AMP [lipid particle] + palmitoyl-CoA [lipid particle]. fatty-acid--CoA ligase (hexadecanoate), lipid particle (No1), encoded by FAA3.
- diphosphate + AMP + palmitoyl-CoA → pmet_r_2202_REV in the lipid particle. fatty-acid--CoA ligase (hexadecanoate), lipid particle (reversible) (arm), encoded by FAA3 or FAA4 or FAA1.
- 0.00079271 prot_P39002 [cytoplasm] + pmet_r_2202_REV [lipid particle] → CoA [lipid particle] + ATP [lipid particle] + palmitate [lipid particle]. fatty-acid--CoA ligase (hexadecanoate), lipid particle (reversible) (No1), encoded by FAA3.
- 0.00079271 prot_P47912 [cytoplasm] + pmet_r_2202_REV [lipid particle] → CoA [lipid particle] + ATP [lipid particle] + palmitate [lipid particle]. fatty-acid--CoA ligase (hexadecanoate), lipid particle (reversible) (No2), encoded by FAA4.
- 0.00079271 prot_P30624 [cytoplasm] + pmet_r_2202_REV [lipid particle] → CoA [lipid particle] + ATP [lipid particle] + palmitate [lipid particle]. fatty-acid--CoA ligase (hexadecanoate), lipid particle (reversible) (No3), encoded by FAA1.
- 0.00079271 prot_P47912 [cytoplasm] + pmet_r_2202 [lipid particle] → diphosphate [lipid particle] + AMP [lipid particle] + palmitoyl-CoA [lipid particle]. fatty-acid--CoA ligase (hexadecanoate), lipid particle (No2), encoded by FAA4.
- 0.00079271 prot_P30624 [cytoplasm] + pmet_r_2202 [lipid particle] → diphosphate [lipid particle] + AMP [lipid particle] + palmitoyl-CoA [lipid particle]. fatty-acid--CoA ligase (hexadecanoate), lipid particle (No3), encoded by FAA1.
- CoA + ATP + palmitoleate → pmet_r_2203 in the lipid particle. fatty-acid--CoA ligase (hexadecenoate), lipid particle (arm), encoded by FAA3 or FAA4 or FAA1.
- 0.00079271 prot_P39002 [cytoplasm] + pmet_r_2203 [lipid particle] → diphosphate [lipid particle] + AMP [lipid particle] + palmitoleoyl-CoA(4-) [lipid particle]. fatty-acid--CoA ligase (hexadecenoate), lipid particle (No1), encoded by FAA3.
- diphosphate + AMP + palmitoleoyl-CoA(4-) → pmet_r_2203_REV in the lipid particle. fatty-acid--CoA ligase (hexadecenoate), lipid particle (reversible) (arm), encoded by FAA3 or FAA4 or FAA1.
- 0.00079271 prot_P39002 [cytoplasm] + pmet_r_2203_REV [lipid particle] → CoA [lipid particle] + ATP [lipid particle] + palmitoleate [lipid particle]. fatty-acid--CoA ligase (hexadecenoate), lipid particle (reversible) (No1), encoded by FAA3.
- 0.00079271 prot_P47912 [cytoplasm] + pmet_r_2203_REV [lipid particle] → CoA [lipid particle] + ATP [lipid particle] + palmitoleate [lipid particle]. fatty-acid--CoA ligase (hexadecenoate), lipid particle (reversible) (No2), encoded by FAA4.
- 0.00079271 prot_P30624 [cytoplasm] + pmet_r_2203_REV [lipid particle] → CoA [lipid particle] + ATP [lipid particle] + palmitoleate [lipid particle]. fatty-acid--CoA ligase (hexadecenoate), lipid particle (reversible) (No3), encoded by FAA1.
- 0.00079271 prot_P47912 [cytoplasm] + pmet_r_2203 [lipid particle] → diphosphate [lipid particle] + AMP [lipid particle] + palmitoleoyl-CoA(4-) [lipid particle]. fatty-acid--CoA ligase (hexadecenoate), lipid particle (No2), encoded by FAA4.
- 0.00079271 prot_P30624 [cytoplasm] + pmet_r_2203 [lipid particle] → diphosphate [lipid particle] + AMP [lipid particle] + palmitoleoyl-CoA(4-) [lipid particle]. fatty-acid--CoA ligase (hexadecenoate), lipid particle (No3), encoded by FAA1.
- CoA + ATP + stearate → pmet_r_2204 in the lipid particle. fatty-acid--CoA ligase (octadecanoate), lipid particle (arm), encoded by FAA3 or FAA4 or FAA1.
- 0.00079271 prot_P39002 [cytoplasm] + pmet_r_2204 [lipid particle] → diphosphate [lipid particle] + AMP [lipid particle] + stearoyl-CoA [lipid particle]. fatty-acid--CoA ligase (octadecanoate), lipid particle (No1), encoded by FAA3.
- diphosphate + AMP + stearoyl-CoA → pmet_r_2204_REV in the lipid particle. fatty-acid--CoA ligase (octadecanoate), lipid particle (reversible) (arm), encoded by FAA3 or FAA4 or FAA1.
- 0.00079271 prot_P39002 [cytoplasm] + pmet_r_2204_REV [lipid particle] → CoA [lipid particle] + ATP [lipid particle] + stearate [lipid particle]. fatty-acid--CoA ligase (octadecanoate), lipid particle (reversible) (No1), encoded by FAA3.
- 0.00079271 prot_P47912 [cytoplasm] + pmet_r_2204_REV [lipid particle] → CoA [lipid particle] + ATP [lipid particle] + stearate [lipid particle]. fatty-acid--CoA ligase (octadecanoate), lipid particle (reversible) (No2), encoded by FAA4.
- 0.00079271 prot_P30624 [cytoplasm] + pmet_r_2204_REV [lipid particle] → CoA [lipid particle] + ATP [lipid particle] + stearate [lipid particle]. fatty-acid--CoA ligase (octadecanoate), lipid particle (reversible) (No3), encoded by FAA1.
- 0.00079271 prot_P47912 [cytoplasm] + pmet_r_2204 [lipid particle] → diphosphate [lipid particle] + AMP [lipid particle] + stearoyl-CoA [lipid particle]. fatty-acid--CoA ligase (octadecanoate), lipid particle (No2), encoded by FAA4.
- 0.00079271 prot_P30624 [cytoplasm] + pmet_r_2204 [lipid particle] → diphosphate [lipid particle] + AMP [lipid particle] + stearoyl-CoA [lipid particle]. fatty-acid--CoA ligase (octadecanoate), lipid particle (No3), encoded by FAA1.
- CoA + ATP + oleate → pmet_r_2205 in the lipid particle. fatty-acid--CoA ligase (octadecenoate), lipid particle (arm), encoded by FAA3 or FAA4 or FAA1.
- 0.00079271 prot_P39002 [cytoplasm] + pmet_r_2205 [lipid particle] → diphosphate [lipid particle] + AMP [lipid particle] + oleoyl-CoA [lipid particle]. fatty-acid--CoA ligase (octadecenoate), lipid particle (No1), encoded by FAA3.
- diphosphate + AMP + oleoyl-CoA → pmet_r_2205_REV in the lipid particle. fatty-acid--CoA ligase (octadecenoate), lipid particle (reversible) (arm), encoded by FAA3 or FAA4 or FAA1.
- 0.00079271 prot_P39002 [cytoplasm] + pmet_r_2205_REV [lipid particle] → CoA [lipid particle] + ATP [lipid particle] + oleate [lipid particle]. fatty-acid--CoA ligase (octadecenoate), lipid particle (reversible) (No1), encoded by FAA3.
- 0.00079271 prot_P47912 [cytoplasm] + pmet_r_2205_REV [lipid particle] → CoA [lipid particle] + ATP [lipid particle] + oleate [lipid particle]. fatty-acid--CoA ligase (octadecenoate), lipid particle (reversible) (No2), encoded by FAA4.
- 0.00079271 prot_P30624 [cytoplasm] + pmet_r_2205_REV [lipid particle] → CoA [lipid particle] + ATP [lipid particle] + oleate [lipid particle]. fatty-acid--CoA ligase (octadecenoate), lipid particle (reversible) (No3), encoded by FAA1.
- 0.00079271 prot_P47912 [cytoplasm] + pmet_r_2205 [lipid particle] → diphosphate [lipid particle] + AMP [lipid particle] + oleoyl-CoA [lipid particle]. fatty-acid--CoA ligase (octadecenoate), lipid particle (No2), encoded by FAA4.
- 0.00079271 prot_P30624 [cytoplasm] + pmet_r_2205 [lipid particle] → diphosphate [lipid particle] + AMP [lipid particle] + oleoyl-CoA [lipid particle]. fatty-acid--CoA ligase (octadecenoate), lipid particle (No3), encoded by FAA1.
- ATP + CoA + arachidate → pmet_r_2209 in the cell envelope. fatty-acid--CoA ligase (arachidate), cell envelope (arm), encoded by FAA3 or FAA4 or FAA1.
- 0.00079271 prot_P39002 [cytoplasm] + pmet_r_2209 [cell envelope] → AMP [cell envelope] + diphosphate [cell envelope] + icosanoyl-CoA [cell envelope]. fatty-acid--CoA ligase (arachidate), cell envelope (No1), encoded by FAA3.
- AMP + diphosphate + icosanoyl-CoA → pmet_r_2209_REV in the cell envelope. fatty-acid--CoA ligase (arachidate), cell envelope (reversible) (arm), encoded by FAA3 or FAA4 or FAA1.
- 0.00079271 prot_P39002 [cytoplasm] + pmet_r_2209_REV [cell envelope] → ATP [cell envelope] + CoA [cell envelope] + arachidate [cell envelope]. fatty-acid--CoA ligase (arachidate), cell envelope (reversible) (No1), encoded by FAA3.
- 0.00079271 prot_P47912 [cytoplasm] + pmet_r_2209_REV [cell envelope] → ATP [cell envelope] + CoA [cell envelope] + arachidate [cell envelope]. fatty-acid--CoA ligase (arachidate), cell envelope (reversible) (No2), encoded by FAA4.
- 0.00079271 prot_P30624 [cytoplasm] + pmet_r_2209_REV [cell envelope] → ATP [cell envelope] + CoA [cell envelope] + arachidate [cell envelope]. fatty-acid--CoA ligase (arachidate), cell envelope (reversible) (No3), encoded by FAA1.
- 0.00079271 prot_P47912 [cytoplasm] + pmet_r_2209 [cell envelope] → AMP [cell envelope] + diphosphate [cell envelope] + icosanoyl-CoA [cell envelope]. fatty-acid--CoA ligase (arachidate), cell envelope (No2), encoded by FAA4.
- 0.00079271 prot_P30624 [cytoplasm] + pmet_r_2209 [cell envelope] → AMP [cell envelope] + diphosphate [cell envelope] + icosanoyl-CoA [cell envelope]. fatty-acid--CoA ligase (arachidate), cell envelope (No3), encoded by FAA1.
- ATP + CoA + behenate → pmet_r_2210 in the cell envelope. fatty-acid--CoA ligase (behenate), cell envelope (arm), encoded by FAA3 or FAA4 or FAA1.
- 0.00079271 prot_P39002 [cytoplasm] + pmet_r_2210 [cell envelope] → AMP [cell envelope] + diphosphate [cell envelope] + docosanoyl-CoA [cell envelope]. fatty-acid--CoA ligase (behenate), cell envelope (No1), encoded by FAA3.
- AMP + diphosphate + docosanoyl-CoA → pmet_r_2210_REV in the cell envelope. fatty-acid--CoA ligase (behenate), cell envelope (reversible) (arm), encoded by FAA3 or FAA4 or FAA1.
- 0.00079271 prot_P39002 [cytoplasm] + pmet_r_2210_REV [cell envelope] → ATP [cell envelope] + CoA [cell envelope] + behenate [cell envelope]. fatty-acid--CoA ligase (behenate), cell envelope (reversible) (No1), encoded by FAA3.
- 0.00079271 prot_P47912 [cytoplasm] + pmet_r_2210_REV [cell envelope] → ATP [cell envelope] + CoA [cell envelope] + behenate [cell envelope]. fatty-acid--CoA ligase (behenate), cell envelope (reversible) (No2), encoded by FAA4.
- 0.00079271 prot_P30624 [cytoplasm] + pmet_r_2210_REV [cell envelope] → ATP [cell envelope] + CoA [cell envelope] + behenate [cell envelope]. fatty-acid--CoA ligase (behenate), cell envelope (reversible) (No3), encoded by FAA1.
- 0.00079271 prot_P47912 [cytoplasm] + pmet_r_2210 [cell envelope] → AMP [cell envelope] + diphosphate [cell envelope] + docosanoyl-CoA [cell envelope]. fatty-acid--CoA ligase (behenate), cell envelope (No2), encoded by FAA4.
- 0.00079271 prot_P30624 [cytoplasm] + pmet_r_2210 [cell envelope] → AMP [cell envelope] + diphosphate [cell envelope] + docosanoyl-CoA [cell envelope]. fatty-acid--CoA ligase (behenate), cell envelope (No3), encoded by FAA1.
- ATP + CoA + lignoceric acid → pmet_r_2211 in the cell envelope. fatty-acid--CoA ligase (lignoceric acid), cell envelope (arm), encoded by FAA3 or FAA4 or FAA1.
- 0.00079271 prot_P39002 [cytoplasm] + pmet_r_2211 [cell envelope] → AMP [cell envelope] + diphosphate [cell envelope] + tetracosanoyl-CoA [cell envelope]. fatty-acid--CoA ligase (lignoceric acid), cell envelope (No1), encoded by FAA3.
- AMP + diphosphate + tetracosanoyl-CoA → pmet_r_2211_REV in the cell envelope. fatty-acid--CoA ligase (lignoceric acid), cell envelope (reversible) (arm), encoded by FAA3 or FAA4 or FAA1.
- 0.00079271 prot_P39002 [cytoplasm] + pmet_r_2211_REV [cell envelope] → ATP [cell envelope] + CoA [cell envelope] + lignoceric acid [cell envelope]. fatty-acid--CoA ligase (lignoceric acid), cell envelope (reversible) (No1), encoded by FAA3.
- 0.00079271 prot_P47912 [cytoplasm] + pmet_r_2211_REV [cell envelope] → ATP [cell envelope] + CoA [cell envelope] + lignoceric acid [cell envelope]. fatty-acid--CoA ligase (lignoceric acid), cell envelope (reversible) (No2), encoded by FAA4.
- 0.00079271 prot_P30624 [cytoplasm] + pmet_r_2211_REV [cell envelope] → ATP [cell envelope] + CoA [cell envelope] + lignoceric acid [cell envelope]. fatty-acid--CoA ligase (lignoceric acid), cell envelope (reversible) (No3), encoded by FAA1.
- 0.00079271 prot_P47912 [cytoplasm] + pmet_r_2211 [cell envelope] → AMP [cell envelope] + diphosphate [cell envelope] + tetracosanoyl-CoA [cell envelope]. fatty-acid--CoA ligase (lignoceric acid), cell envelope (No2), encoded by FAA4.
- 0.00079271 prot_P30624 [cytoplasm] + pmet_r_2211 [cell envelope] → AMP [cell envelope] + diphosphate [cell envelope] + tetracosanoyl-CoA [cell envelope]. fatty-acid--CoA ligase (lignoceric acid), cell envelope (No3), encoded by FAA1.
- ATP + CoA + cerotic acid → pmet_r_2212 in the cell envelope. fatty-acid--CoA ligase (cerotic acid), cell envelope (arm), encoded by FAA3 or FAA4 or FAA1.
- 0.00079271 prot_P39002 [cytoplasm] + pmet_r_2212 [cell envelope] → AMP [cell envelope] + diphosphate [cell envelope] + hexacosanoyl-CoA [cell envelope]. fatty-acid--CoA ligase (cerotic acid), cell envelope (No1), encoded by FAA3.
- AMP + diphosphate + hexacosanoyl-CoA → pmet_r_2212_REV in the cell envelope. fatty-acid--CoA ligase (cerotic acid), cell envelope (reversible) (arm), encoded by FAA3 or FAA4 or FAA1.
- 0.00079271 prot_P39002 [cytoplasm] + pmet_r_2212_REV [cell envelope] → ATP [cell envelope] + CoA [cell envelope] + cerotic acid [cell envelope]. fatty-acid--CoA ligase (cerotic acid), cell envelope (reversible) (No1), encoded by FAA3.
- 0.00079271 prot_P47912 [cytoplasm] + pmet_r_2212_REV [cell envelope] → ATP [cell envelope] + CoA [cell envelope] + cerotic acid [cell envelope]. fatty-acid--CoA ligase (cerotic acid), cell envelope (reversible) (No2), encoded by FAA4.
- 0.00079271 prot_P30624 [cytoplasm] + pmet_r_2212_REV [cell envelope] → ATP [cell envelope] + CoA [cell envelope] + cerotic acid [cell envelope]. fatty-acid--CoA ligase (cerotic acid), cell envelope (reversible) (No3), encoded by FAA1.
- 0.00079271 prot_P47912 [cytoplasm] + pmet_r_2212 [cell envelope] → AMP [cell envelope] + diphosphate [cell envelope] + hexacosanoyl-CoA [cell envelope]. fatty-acid--CoA ligase (cerotic acid), cell envelope (No2), encoded by FAA4.
- 0.00079271 prot_P30624 [cytoplasm] + pmet_r_2212 [cell envelope] → AMP [cell envelope] + diphosphate [cell envelope] + hexacosanoyl-CoA [cell envelope]. fatty-acid--CoA ligase (cerotic acid), cell envelope (No3), encoded by FAA1.